AGORA2 Rickettsiella grylli: Lipopolysaccharide biosynthesis
Organism: Rickettsiella grylli
30 reactions and 13 genes.

reaction | equation | compartment | EC | gene rule | PMID
3-deoxy-D-manno-octulosonic-acid 8-phosphate synthease, reversible | D-Arabinose 5-phosphate + H2O + Phosphoenolpyruvate <=> 3-Deoxy-D-manno-octulosonate 8-phosphate + phosphate | cytosol | 2.5.1.55 | RICGR_RS01845 | -
3-Deoxy-D-manno-octulosonate synthase | D-Arabinose + Pyruvate => 3-Deoxy-D-manno-2-octulosonate | cytosol | 4.1.2.23 | - | -
3-deoxy-manno-octulosonate cytidylyltransferase | CTP + 3-Deoxy-D-manno-2-octulosonate => CMP-3-deoxy-D-manno-octulosonate + Diphosphate | cytosol | 2.7.7.38 | RICGR_RS01295 | -
3-deoxy-D-manno-octulosonic acid transferase | CMP-3-deoxy-D-manno-octulosonate + KDO-lipid IV(A) <=> CMP + H+ + KDO(2)-lipid IV(A) | cytosol | 2.4.99.13 | RICGR_RS00910 | -
Endotoxin Synthesis (lauroyl transferase) | Dodecanoyl-ACP (n-C12:0ACP) + KDO(2)-lipid IV(A) => acyl carrier protein + KDO(2)-lipid IV(A) with laurate | cytosol | 2.3.1.- | RICGR_RS06415 | -
Endotoxin Synthesis (myristoyl transferase) | KDO(2)-lipid IV(A) with laurate + Myristoyl-ACP (n-C14:0ACP) => acyl carrier protein + KDO(2)-lipid (A) | cytosol | 2.3.1.- | - | -
heptosyltransferase I (LPS core synthesis) | ADP-L-glycero-D-manno-heptose + KDO(2)-lipid (A) => ADP + H+ + heptosyl-kdo2-lipidA | cytosol | 2.4.1.- | RICGR_RS00775 | -
heptosyltransferase II (LPS core synthesis) | ADP-L-glycero-D-manno-heptose + heptosyl-kdo2-lipidA => ADP + H+ + heptosyl-heptosyl-kdo2-lipidA | cytosol | 2.4.1.- | RICGR_RS06860 | -
LPS heptose kinase I (LPS core synthesis) | ATP + heptosyl-heptosyl-kdo2-lipidA => ADP + H+ + phospho-heptosyl-heptosyl-kdo2-lipidA | cytosol | 2.7.1.166 | - | -
heptosyltransferase III (LPS core synthesis) | ADP-L-glycero-D-manno-heptose + phospho-heptosyl-heptosyl-kdo2-lipidA => ADP + H+ + heptosyl-phospho-heptosyl-heptosyl-kdo2-lipidA | cytosol | 2.4.1.- | RICGR_RS04455 | -
LPS heptose kinase II (LPS core synthesis) | ATP + heptosyl-phospho-heptosyl-heptosyl-kdo2-lipidA => ADP + H+ + phospho-heptosyl-phospho-heptosyl-heptosyl-kdo2-lipidA | cytosol | 2.7.1.167 | - | -
3-deoxy-D-manno-octulosonic acid transferase III (LPS core biosynthesis) | CMP-3-deoxy-D-manno-octulosonate + phospho-heptosyl-phospho-heptosyl-heptosyl-kdo2-lipidA => CMP + H+ + kdo-phospho-heptosyl-phospho-heptosyl-heptosyl-kdo2-lipidA | cytosol | 2.4.99.12 | - | -
rhamnosyltransferase I (LPS core biosynthesis) | dTDP-L-rhamnose + kdo-phospho-heptosyl-phospho-heptosyl-heptosyl-kdo2-lipidA => dTDP + H+ + inner core oligosaccharide lipid A (E coli) | cytosol | 2.4.1.- | - | -
glucosyltransferase I (LPS core synthesis) | inner core oligosaccharide lipid A (E coli) + UDPglucose => glucosyl-inner core oligosaccharide lipid A + H+ + UDP | cytosol | 2.4.1.- | - | -
galactosyltransferase I (LPS core synthesis) | glucosyl-inner core oligosaccharide lipid A + UDPglucose => galactosyl-glucosyl-inner core oligosaccharide lipid A + H+ + UDP | cytosol | 2.4.1.- | - | -
glucosyltransferase II (LPS core synthesis) | galactosyl-glucosyl-inner core oligosaccharide lipid A + UDPglucose => glucosyl-galactosyl-glucosyl-inner core oligosaccharide lipid A + H+ + UDP | cytosol | 2.4.1.- | - | -
glucosyltransferase III (LPS core synthesis) | glucosyl-galactosyl-glucosyl-inner core oligosaccharide lipid A + UDPglucose => glucosyl-glucosyl-galactosyl-glucosyl-inner core oligosaccharide lipid A + H+ + UDP | cytosol | 2.4.1.- | - | -
heptosyltransferase IV (LPS core synthesis) | ADP-L-glycero-D-manno-heptose + glucosyl-glucosyl-galactosyl-glucosyl-inner core oligosaccharide lipid A => ADP + core oligosaccharide lipid A + H+ | cytosol | 2.4.1.56 | - | -
3-deoxy-D-manno-octulosonic acid transferase | CMP-3-deoxy-D-manno-octulosonate + 2,3,23-Tetrakis(beta-hydroxymyristoyl)-D-glucosaminyl-1,6-beta-D-glucosamine 1,4-bisphosphate => CMP + H+ + KDO-lipid IV(A) | cytosol | 2.4.99.12 | RICGR_RS00910 | -
sedoheptulose 7-phosphate isomerase (reversible) | Sedoheptulose 7-phosphate <=> D-Glycero-D-manno-heptose 7-phosphate | cytosol | 5.3.1.- | - | -
D-glycero-D-manno-heptose 7-phosphate kinase | ATP + D-Glycero-D-manno-heptose 7-phosphate => ADP + D-Glycero-D-manno-heptose 1,7-bisphosphate + H+ | cytosol | 2.7.1.167, 2.7.7.70 | - | -
D-glycero-D-manno-heptose 1,7-bisphosphate phosphatase | D-Glycero-D-manno-heptose 1,7-bisphosphate + H2O => D-Glycero-D-manno-heptose 1-phosphate + phosphate | cytosol | 3.1.3.82, 3.1.3.83 | - | -
D-glycero-D-manno-hepose 1-phosphate adenyltransferase | ATP + D-Glycero-D-manno-heptose 1-phosphate + H+ => ADP-D-glycero-D-manno-heptose + Diphosphate | cytosol | 2.7.1.167, 2.7.7.70 | - | -
ADP-D-glycero-D-manno-heptose epimerase | ADP-D-glycero-D-manno-heptose => ADP-L-glycero-D-manno-heptose | cytosol | 5.1.3.20 | RICGR_RS06995 | -
dTDP-4-dehydrorhamnose reductase, reversible | dTDP-4-dehydro-6-deoxy-L-mannose(2-) + H+ + NADPH <=> dTDP-L-rhamnose + NADP+ | cytosol | 1.1.1.133 | - | -
UDP-3-O-acetylglucosamine deacetylase | H2O + UDP-3-O-(3-hydroxytetradecanoyl)-N-acetylglucosamine => Acetate + UDP-3-O-(3-hydroxytetradecanoyl)-D-glucosamine | cytosol | 3.5.1.108 | RICGR_RS05285 | -
UDP-3-O-(3-hydroxymyristoyl)glucosamine acyltransferase | (R)-3-Hydroxytetradecanoyl-[acyl-carrier protein] + UDP-3-O-(3-hydroxytetradecanoyl)-D-glucosamine => acyl carrier protein + H+ + UDP-2,3-bis(3-hydroxytetradecanoyl)glucosamine | cytosol | 2.3.1.191 | RICGR_RS02925 | -
Lipid A disaccaride synthase | 2,3-Bis(3-hydroxytetradecanoyl)-beta-D-glucosaminyl 1-phosphate + UDP-2,3-bis(3-hydroxytetradecanoyl)glucosamine => H+ + Lipid A Disaccharide + UDP | cytosol | 2.4.1.182 | RICGR_RS02940 | -
Tetraacyldisaccharide 4kinase | ATP + Lipid A Disaccharide => ADP + H+ + 2,3,23-Tetrakis(beta-hydroxymyristoyl)-D-glucosaminyl-1,6-beta-D-glucosamine 1,4-bisphosphate | cytosol | 2.7.1.130 | RICGR_RS05765 | -
UDP-sugar hydrolase | H2O + UDP-2,3-bis(3-hydroxytetradecanoyl)glucosamine => 2 H+ + 2,3-Bis(3-hydroxytetradecanoyl)-beta-D-glucosaminyl 1-phosphate + UMP | cytosol | 3.6.1.45 | RICGR_RS03890 | -